A KEGG organism pathway
Organism: Panthera leo (lion) (Eukaryotes > Animals > Mammals > Carnivora)
Projected from a reference pathway through KEGG orthologs, so not all of it need apply to this organism.

[Interactions and regulation (reference wiring, genes placed by orthology)]
- IRAK4 binds MYD88.
- NFKBIA binds REL.
- BTRC/FBXW11 activates NFKBIA by ubiquitination.
- DUOX2/122222089 [DUOX] activates Hydrogen peroxide.
- MAP3K4 activates MAP2K3 by phosphorylation.
- MAP2K3 activates MAPK14 group (MAPK14, MAPK13, MAPK12, MAPK11) by phosphorylation.
- MAPK14 group activates ATF2 by phosphorylation.
- UBE2D1/UBE2D3/UBE2D2 binds BIRC2/122199437 [BIRC2_3].
- BIRC2/122199437 [BIRC2_3] binds UBE2N.
- BIRC2/122199437 [BIRC2_3] binds CASP8 (ubiquitination).
- CASP8 binds FADD.
- MAP3K7 activates MAP2K7 by phosphorylation.
- MAP3K7 binds TAB2.
- MAP2K7 activates MAPK8/MAPK9/MAPK10 by phosphorylation.
- IKBKB activates NFKB1 by phosphorylation.
- FAF1 inhibits NFKB1.

[Genes]
- PGLYRP1 (122208084): peptidoglycan recognition protein [K01446]
- PGLYRP2 (122213343): peptidoglycan recognition protein [K01446]
- PGLYRP3 (122225971): peptidoglycan recognition protein [K01446]
- 122228025: peptidoglycan recognition protein [K01446]
- FADD (122200655): FAS-associated death domain protein [K02373]
- NFKB1 (122218004): nuclear factor NF-kappa-B p105 subunit [K02580]
- BTRC (122201698): F-box and WD-40 domain protein 1/11 [K03362]
- FBXW11 (122224637): F-box and WD-40 domain protein 1/11 [K03362]
- CASP8 (122226484): caspase 8 [K04398; EC 3.4.22.61]
- TAB2 (122220476): TAK1-binding protein 2 [K04404]
- MAP3K7 (122220179): mitogen-activated protein kinase kinase kinase 7 [K04427; EC 2.7.11.25]
- MAP3K4 (122220571): mitogen-activated protein kinase kinase kinase 4 [K04428; EC 2.7.11.25]
- MAP2K7 (122213878): mitogen-activated protein kinase kinase 7 [K04431; EC 2.7.12.2]
- MAP2K3 (122206095): mitogen-activated protein kinase kinase 3 [K04432; EC 2.7.12.2]
- MAPK8 (122202777): mitogen-activated protein kinase 8/9/10 (c-Jun N-terminal kinase) [K04440; EC 2.7.11.24]
- MAPK9 (122216097): mitogen-activated protein kinase 8/9/10 (c-Jun N-terminal kinase) [K04440; EC 2.7.11.24]
- MAPK10 (122218073): mitogen-activated protein kinase 8/9/10 (c-Jun N-terminal kinase) [K04440; EC 2.7.11.24]
- MAPK14 (122219824): p38 MAP kinase [K04441; EC 2.7.11.24]
- MAPK13 (122219827): p38 MAP kinase [K04441; EC 2.7.11.24]
- MAPK12 (122225290): p38 MAP kinase [K04441; EC 2.7.11.24]
- MAPK11 (122225291): p38 MAP kinase [K04441; EC 2.7.11.24]
- JUN (122227677): transcription factor AP-1 [K04448]
- ATF2 (122226271): cyclic AMP-dependent transcription factor ATF-2 [K04450]
- MYD88 (122198443): myeloid differentiation primary response protein MyD88 [K04729]
- IRAK4 (122224446): interleukin-1 receptor-associated kinase 4 [K04733; EC 2.7.11.1]
- NFKBIA (122222464): NF-kappa-B inhibitor alpha [K04734]
- UBE2D1 (122202088): ubiquitin-conjugating enzyme E2 D [K06689; EC 2.3.2.23]
- UBE2D3 (122217998): ubiquitin-conjugating enzyme E2 D [K06689; EC 2.3.2.23]
- UBE2D2 (122218530): ubiquitin-conjugating enzyme E2 D [K06689; EC 2.3.2.23]
- IKBKB (122217580): inhibitor of nuclear factor kappa-B kinase subunit beta [K07209; EC 2.7.11.10]
- REL (122216085): c-Rel proto-oncogene protein [K09254]
- ANK2 (122217939): (RefSeq) ankyrin-2 isoform X1 [K09255]
- UBE2N (122224925): ubiquitin-conjugating enzyme E2 N [K10580; EC 2.3.2.23]
- 122222089: dual oxidase [K13411; EC 1.6.3.1, 1.11.1.-]
- DUOX2 (122222550): dual oxidase [K13411; EC 1.6.3.1, 1.11.1.-]
- 122199437: baculoviral IAP repeat-containing protein 2/3 [K16060]
- BIRC2 (122199523): baculoviral IAP repeat-containing protein 2/3 [K16060]
- FAF1 (122227049): FAS-associated factor 1 [K20703]

The pathway described above: Toll and Imd signaling pathway - Panthera leo (lion)
KEGG pathway plez04624
Class: Organismal Systems > Immune system
